L-kynurenine degradation in Zymoseptoria brevis

Class: Amino-acid degradation. Proteins placed by automatic annotation (unreviewed entries).

Sub-pathway: L-alanine and anthranilate from L-kynurenine
Step 1 of 1: kynureninase (EC 3.7.1.3). Genes: BNA5 (TI39_contig5865g00010, A0A0F4G4X3)
  L-kynurenine + H2O = anthranilate + L-alanine + H(+) [RHEA:16813]
  3-hydroxy-L-kynurenine + H2O = 3-hydroxyanthranilate + L-alanine + H(+) [RHEA:25143]
Step 1 of 1: kynureninase (EC 3.7.1.3). Genes: BNA5 (TI39_contig5831g00003, A0A0F4G5U8)
  3-hydroxy-L-kynurenine + H2O = 3-hydroxyanthranilate + L-alanine + H(+) [RHEA:25143]
  L-kynurenine + H2O = anthranilate + L-alanine + H(+) [RHEA:16813]
